One subsystem of EMBL GEMs Nonlabens dokdonensis DSW 6, a genome-scale metabolic model of Nonlabens dokdonensis DSW 6: 4 reactions and 2 genes.
The model file names no subsystems; reactions are grouped by the subsystem or pathway that their identifiers have in BiGG, VMH, KEGG or MetaCyc, so a group may be only a fragment of its pathway.

- H2O + 2-Methylprop-2-enoyl-CoA -> (S)-3-Hydroxyisobutyryl-CoA in the cytosol. 3-hydroxyacyl-CoA dehydratase (3-hydroxyisobutyryl-CoA) (mitochondria) (EC 4.2.1.17), no gene assigned.
- H2O + Trans-2-Methylbut-2-enoyl-CoA <-> (S)-3-Hydroxy-2-methylbutyryl-CoA in the cytosol. 2 Methylprop 2 enoyl CoA  2 Methylbut 2 enoyl CoA (EC 4.2.1.17), no gene assigned.
- NAD+ + (S)-3-Hydroxy-2-methylbutyryl-CoA <-> H+ + NADH + 2-Methyl-3-acetoacetyl-CoA in the cytosol. 3 hydroxyacyl CoA dehydrogenase  2 Methylacetoacetyl CoA (EC 1.1.1.35), encoded by WP_015363282.1.
- CoA + 2-Methyl-3-acetoacetyl-CoA -> Acetyl-CoA + Propanoyl-CoA in the cytosol. 2-Methylacetyl-CoA thiolase (EC 2.3.1.9), encoded by WP_041567149.1.

Subsystem: Valine, leucine and isoleucine degradation